AGORA2 Pediococcus pentosaceus IE 3: Vitamin A metabolism
Organism: Pediococcus pentosaceus IE 3
4 reactions and 7 genes.
Reactions are grouped by the subsystem they have in other AGORA2 strains.

- Nicotinamide adenine dinucleotide + All-trans-Retinol ⇌ proton + Nicotinamide adenine dinucleotide - reduced + All-trans-Retinal in the cytoplasm. Retinol Dehydrogenase (All-Trans) (EC 1.1.1.1, 1.1.1.105), encoded by WP_002832668.1 or PCPN_RS07630 or WP_002833801.1 or PCPN_RS07175.
- All-trans-Retinol ⇌ 11-cis-retinol in the cytoplasm. Retinol Isomerase (11-Cis) (EC 5.2.1.7), encoded by WP_002834066.1.
- Palmitoyl-CoA (n-C16:0CoA) + 11-cis-retinol ⇌ 11-Cis-Retinyl-Palmitate + Coenzyme A in the cytoplasm. Long-Chain-Alcohol O-Fatty-Acyltransferase (EC 2.3.1.75, 2.3.1.76, 2.3.1.135), encoded by PCPN_RS00505 or WP_002832770.1.
- Acyl coenzyme A + All-trans-Retinol ⇌ Retinyl Ester + Coenzyme A + proton in the cytoplasm. Acyl-CoA:retinol O-acyltransferase, encoded by PCPN_RS00505 or WP_002832770.1.

Genes: PCPN_RS00505, WP_002832770.1, WP_002832668.1, PCPN_RS07630, WP_002833801.1, PCPN_RS07175, WP_002834066.1